Dopamine biosynthesis in Salmo trutta

Class: Catecholamine biosynthesis. Proteins placed by automatic annotation (unreviewed entries).

Sub-pathway: dopamine from L-tyrosine
Step 1 of 2: tyrosine 3-monooxygenase (EC 1.14.16.2). Genes: TH (A0A673WLJ9)
  (6R)-L-erythro-5,6,7,8-tetrahydrobiopterin + L-tyrosine + O2 = (4aS,6R)-4a-hydroxy-L-erythro-5,6,7,8-tetrahydrobiopterin + L-dopa [RHEA:18201]
